MapMan bin: RNA biosynthesis > RNA polymerase II-dependent transcription > transcription co-activation > MEDIATOR complex > head module > component MED28
Species: Trochodendron aralioides
Database: MapMan bin assignment (PLAZA 5.0)
Identifier: 15.3.4.4.1.9
Parent bin: RNA biosynthesis > RNA polymerase II-dependent transcription > transcription co-activation > MEDIATOR complex > head module

Genes assigned to this bin (1):
- TAR636G0282
